dTMP de novo biosynthesis (mitochondrial)

Organism: Quercus suber
Source: CorkoakCyc enzyme list, placed on PMN pathways by enzyme name (computationally predicted pathway/genome database)

Reactions in order:
1. a 7,8-dihydrofolate + NADPH + H+ => a tetrahydrofolate + NADP+ (EC 1.5.1.3; DIHYDROFOLATEREDUCT-RXN)
   enzyme: dihydrofolate reductase, encoded by LOC112021866, LOC112023779, LOC111997045, LOC112011045, LOC111986005, LOC112039302, LOC112040416
   follows step 3
2. L-serine + a tetrahydrofolate <=> glycine + a 5,10-methylenetetrahydrofolate + H2O (EC 2.1.2.1; GLYOHMETRANS-RXN)
   enzyme: 5,10-methylenetetrahydrofolate:glycine hydroxymethyltransferase, encoded by LOC111992070, LOC112023241, LOC112025593, LOC112009067, LOC111997596, LOC112012306, LOC112013783, LOC111999842, LOC112014115, LOC111987008, LOC112037558, LOC112038389
3. a 5,10-methylenetetrahydrofolate + dUMP => dTMP + a 7,8-dihydrofolate (EC 2.1.1.45; THYMIDYLATESYN-RXN)
   enzyme: thymidylate synthase, encoded by LOC112041074, LOC111983476, LOC112011045, LOC111986005

Genes (21): LOC112021866, LOC112023779, LOC111997045, LOC112011045, LOC111986005, LOC112039302, LOC112040416, LOC111992070, LOC112023241, LOC112025593, LOC112009067, LOC111997596, LOC112012306, LOC112013783, LOC111999842, LOC112014115, LOC111987008, LOC112037558, LOC112038389, LOC112041074, LOC111983476

Identifier: PWY66-385
Pathway class: Nucleoside and Nucleotide Biosynthesis
Evidence in the reference record: computational
